Thiamine metabolism - Luteibacter pinisoli
KEGG pathway lpy00730
Organism: Luteibacter pinisoli (Prokaryotes > Bacteria > other Gammaproteobacteria > Luteibacter)
Derived from the reference map by orthology, which does not show that the pathway is active here.
Class: Metabolism > Metabolism of cofactors and vitamins

## Thiamine biosynthesis, prokaryotes, AIR (+ DXP/tyrosine) => TMP/TPP (module M00127, partly present)
(1) Sulfur-carrier protein => Adenylyl-[sulfur-carrier protein]. Reaction R07459. No gene is listed for this step.
(2) Adenylyl-[sulfur-carrier protein] => Thiocarboxy-[sulfur-carrier protein]. Reaction R07461. No gene is listed for this step.
(3) New starting compound: L-Tyrosine => Iminoglycine. Reaction R10246. No gene is listed for this step.
(4) 1-Deoxy-D-xylulose 5-phosphate + Iminoglycine + Thiocarboxy-[sulfur-carrier protein] => 2-[(2R,5Z)-2-Carboxy-4-methylthiazol-5(2H)-ylidene]ethyl phosphate. 1-Deoxy-D-xylulose 5-phosphate + Iminoglycine + Thiocarboxy-[sulfur-carrier protein] <=> 2-[(2R,5Z)-2-Carboxy-4-methylthiazol-5(2H)-ylidene]ethyl phosphate + Sulfur-carrier protein + 2 H2O (R10247, EC 2.8.1.10). Catalysed by thiazole synthase: FIV34_03020.
(5) 2-[(2R,5Z)-2-Carboxy-4-methylthiazol-5(2H)-ylidene]ethyl phosphate => 2-(2-Carboxy-4-methylthiazol-5-yl)ethyl phosphate. Reaction R09977. No gene is listed for this step.
(6) New starting compound: Aminoimidazole ribotide => 4-Amino-2-methyl-5-(phosphooxymethyl)pyrimidine. Aminoimidazole ribotide + S-Adenosyl-L-methionine <=> 4-Amino-2-methyl-5-(phosphooxymethyl)pyrimidine + 5'-Deoxyadenosine + L-Methionine + Formate + CO (R03472, EC 4.1.99.17). Catalysed by phosphomethylpyrimidine synthase: thiC (FIV34_18165).
(7) 4-Amino-2-methyl-5-(phosphooxymethyl)pyrimidine => 4-Amino-5-hydroxymethyl-2-methylpyrimidine diphosphate. ATP + 4-Amino-2-methyl-5-(phosphooxymethyl)pyrimidine <=> ADP + 4-Amino-5-hydroxymethyl-2-methylpyrimidine diphosphate (R04509, EC 2.7.4.7). Catalysed by hydroxymethylpyrimidine/phosphomethylpyrimidine kinase: thiD (FIV34_13930).
(8) 4-Amino-5-hydroxymethyl-2-methylpyrimidine diphosphate + 2-(2-Carboxy-4-methylthiazol-5-yl)ethyl phosphate => Thiamin monophosphate. 4-Amino-5-hydroxymethyl-2-methylpyrimidine diphosphate + 2-(2-Carboxy-4-methylthiazol-5-yl)ethyl phosphate <=> Thiamin monophosphate + Diphosphate + CO2 (R10712, EC 2.5.1.3). Catalysed by thiamine-phosphate pyrophosphorylase: FIV34_18070.
(9) Thiamin monophosphate => Thiamin diphosphate. ATP + Thiamin monophosphate <=> ADP + Thiamin diphosphate (R00617, EC 2.7.4.16). Catalysed by thiamine-monophosphate kinase: thiL (FIV34_16675).

## Thiamine salvage pathway, HMP/HET => TMP (module M00899, partly present)
(1) 5-(2-Hydroxyethyl)-4-methylthiazole => 4-Methyl-5-(2-phosphooxyethyl)thiazole. Reaction R04448. No gene is listed for this step.
(2) New starting compound: 4-Amino-5-hydroxymethyl-2-methylpyrimidine => 4-Amino-2-methyl-5-(phosphooxymethyl)pyrimidine. ATP + 4-Amino-5-hydroxymethyl-2-methylpyrimidine <=> ADP + 4-Amino-2-methyl-5-(phosphooxymethyl)pyrimidine (R03471, EC 2.7.1.49). Catalysed by hydroxymethylpyrimidine/phosphomethylpyrimidine kinase: thiD.
(3) 4-Amino-2-methyl-5-(phosphooxymethyl)pyrimidine => 4-Amino-5-hydroxymethyl-2-methylpyrimidine diphosphate. Reaction R04509 (thiD), as in step 7 of module M00127.
(4) 4-Amino-5-hydroxymethyl-2-methylpyrimidine diphosphate + 4-Methyl-5-(2-phosphooxyethyl)thiazole => Thiamin monophosphate. 4-Amino-5-hydroxymethyl-2-methylpyrimidine diphosphate + 4-Methyl-5-(2-phosphooxyethyl)thiazole <=> Diphosphate + Thiamin monophosphate (R03223, EC 2.5.1.3). Catalysed by thiamine-phosphate pyrophosphorylase: FIV34_18070.

## Further reactions
* Thiamin monophosphate => Thiamine. Thiamin monophosphate + H2O <=> Thiamine + Orthophosphate (R02135, EC 3.1.3.100). Catalysed by ribosome biogenesis GTPase / thiamine phosphate phosphatase: rsgA (FIV34_19030).
* Thiamin diphosphate => Thiamin monophosphate. Thiamin diphosphate + H2O <=> Thiamin monophosphate + Orthophosphate (R00615, EC 3.6.1.-). Catalysed by ribosome biogenesis GTPase / thiamine phosphate phosphatase: rsgA.
* Thiamin diphosphate => Thiamin triphosphate. Thiamin diphosphate + ADP <=> Thiamin triphosphate + AMP (R11319, EC 2.7.4.3). Catalysed by adenylate kinase: FIV34_18105.
* D-Glyceraldehyde 3-phosphate + Pyruvate => 1-Deoxy-D-xylulose 5-phosphate. Pyruvate + D-Glyceraldehyde 3-phosphate <=> 1-Deoxy-D-xylulose 5-phosphate + CO2 (R05636, EC 2.2.1.7). Catalysed by 1-deoxy-D-xylulose-5-phosphate synthase: FIV34_16855.
